# Sphingolipid metabolism - Thioclava electrotropha
KEGG pathway tec00600
Organism: Thioclava electrotropha (Prokaryotes > Bacteria > Alphaproteobacteria > Thioclava)
Projected from a reference pathway through KEGG orthologs, so not all of it need apply to this organism.
Class: Metabolism > Lipid metabolism

Reactions
- N-Acylsphingosine => Glucosylceramide. UDP-glucose + N-Acylsphingosine <=> UDP + Glucosylceramide (R01497, EC 2.4.1.80). Catalysed by ceramide glucosyltransferase: AKL02_006485.
- Digalactosylceramide => Galactosylceramide. Digalactosylceramide + H2O <=> Galactosylceramide + D-Galactose (R04019, EC 3.2.1.22). Catalysed by alpha-galactosidase: AKL02_004500.
- Lactosylceramide => Glucosylceramide. Lactosylceramide + H2O <=> Glucosylceramide + D-Galactose (R03355, EC 3.2.1.23). Catalysed by beta-galactosidase: AKL02_004460.
- alpha-D-Galactosyl-(1->4)-beta-D-galactosyl-(1->4)-beta-D-glucosyl-(1<->1)-ceramide => Lactosylceramide. alpha-D-Galactosyl-(1->4)-beta-D-galactosyl-(1->4)-beta-D-glucosyl-(1<->1)-ceramide + H2O <=> D-Galactose + Lactosylceramide (R03618, EC 3.2.1.22). Catalysed by alpha-galactosidase: AKL02_004500.
